MapMan bin: Photosynthesis > photorespiration > phosphoglycolate phosphatase
Species: Marchantia polymorpha
Database: MapMan bin assignment (MapMan store resource 538)
Identifier: 1.3.1
Parent bin: Photosynthesis > photorespiration

Genes assigned to this bin (3):
- mapoly0002s0250
- mapoly0002s0251
- mapoly0061s0103
